Aromatic amino acid biosynthesis in Rhodomicrobium vannielii ATCC 17100

Genome GCF_000166055.1 (Alphaproteobacteria); 18 of 23 orthologous groups present.

- AroG2, 3-deoxy-D-arabino-heptulosonate 7-phosphate (DAHP) synthase (COG3200; EC 2.5.1.54): RVAN_RS07975 (WP_013419234.1, 463 aa)
  D-erythrose 4-phosphate + phosphoenolpyruvate + H2O = 7-phospho-2-dehydro-3-deoxy-D-arabino-heptonate + phosphate
- AroB, 3-dehydroquinate synthetase (COG0337; EC 4.2.3.4): RVAN_RS13050 (WP_013420185.1, 378 aa)
  7-phospho-2-dehydro-3-deoxy-D-arabino-heptonate = 3-dehydroquinate + phosphate
- AroQ, 3-dehydroquinate dehydratase (COG0757; EC 4.2.1.10): RVAN_RS17155 (WP_013420961.1, 155 aa)
  3-dehydroquinate = 3-dehydroshikimate + H2O
- AroE, Shikimate 5-dehydrogenase (COG0169; EC 1.1.1.25): RVAN_RS13550 (WP_013420275.1, 278 aa)
  shikimate + NADP(+) = 3-dehydroshikimate + NADPH + H(+)
- AroK, Shikimate kinase (COG0703; EC 2.7.1.71): RVAN_RS13055 (WP_049779639.1, 200 aa)
  shikimate + ATP = 3-phosphoshikimate + ADP + H(+)
- AroA, 5-enolpyruvylshikimate-3-phosphate synthase (COG0128; EC 2.5.1.19): RVAN_RS04590 (WP_245258033.1, 448 aa)
  3-phosphoshikimate + phosphoenolpyruvate = 5-O-(1-carboxyvinyl)-3-phosphoshikimate + phosphate
- AroC, Chorismate synthase (COG0082; EC 4.2.3.5): RVAN_RS02255 (WP_013418144.1, 362 aa)
  5-O-(1-carboxyvinyl)-3-phosphoshikimate = chorismate + phosphate
- PheA, Chorismate mutase (COG1605; EC 5.4.99.5): RVAN_RS07960 (WP_013419231.1, 105 aa)
  chorismate = prephenate
- PheA2, Prephenate dehydratase (COG0077; EC 4.2.1.51): RVAN_RS13670 (WP_013420300.1, 304 aa)
  prephenate + H(+) = 3-phenylpyruvate + CO2 + H2O
- TyrA, Prephenate dehydrogenase (COG0287; EC 1.3.1.12): RVAN_RS15320 (WP_041787733.1, 310 aa)
  prephenate + NAD(+) = 3-(4-hydroxyphenyl)pyruvate + CO2 + NADH
- TrpE, Anthranilate/para-aminobenzoate synthases component I (COG0147): RVAN_RS01825 (WP_013418060.1, 505 aa), RVAN_RS08475 (WP_210160458.1, 539 aa)
- PabA, Anthranilate/para-aminobenzoate synthase component II (glutamine amidotransferase) (COG0512): RVAN_RS01835 (WP_013418062.1, 210 aa)
- TrpD, Anthranilate phosphoribosyltransferase glycosyltransferase domain (COG0547; EC 2.4.2.18): RVAN_RS01840 (WP_013418063.1, 366 aa)
  N-(5-phospho-beta-D-ribosyl)anthranilate + diphosphate = 5-phospho-alpha-D-ribose 1-diphosphate + anthranilate
- TrpF, Phosphoribosylanthranilate isomerase (COG0135; EC 5.3.1.24): RVAN_RS04560 (WP_013418588.1, 231 aa)
  N-(5-phospho-beta-D-ribosyl)anthranilate = 1-(2-carboxyphenylamino)-1-deoxy-D-ribulose 5-phosphate
- TrpC, Indole-3-glycerol phosphate synthase (COG0134; EC 4.1.1.48): RVAN_RS01845 (WP_013418064.1, 273 aa)
  1-(2-carboxyphenylamino)-1-deoxy-D-ribulose 5-phosphate + H(+) = (1S,2R)-1-C-(indol-3-yl)glycerol 3-phosphate + CO2 + H2O
- TrpA, Tryptophan synthase alpha chain (COG0159; EC 4.2.1.20): RVAN_RS04550 (WP_169309585.1, 273 aa)
  (1S,2R)-1-C-(indol-3-yl)glycerol 3-phosphate + L-serine = D-glyceraldehyde 3-phosphate + L-tryptophan + H2O
- TrpB, Tryptophan synthase beta chain (COG0133; EC 4.2.1.20): RVAN_RS04555 (WP_013418587.1, 411 aa)
  (1S,2R)-1-C-(indol-3-yl)glycerol 3-phosphate + L-serine = D-glyceraldehyde 3-phosphate + L-tryptophan + H2O
- TrpB2, Predicted alternative tryptophan synthase beta-subunit (paralog of TrpB) (COG1350; EC 4.2.1.20): RVAN_RS08555 (WP_013419345.1, 454 aa)
  (1S,2R)-1-C-(indol-3-yl)glycerol 3-phosphate + L-serine = D-glyceraldehyde 3-phosphate + L-tryptophan + H2O
Not found in this genome: AroGA (COG2876), AroG1 (COG0722), AroD (COG0710), AroK2 (COG1685), AroH (COG4401)
